# Porphyrin metabolism - Sandaracinobacteroides saxicola
KEGG pathway sand00860
Organism: Sandaracinobacteroides saxicola (Prokaryotes > Bacteria > Alphaproteobacteria > Sandaracinobacteroides)
Genes are placed on KEGG's reference pathway by orthology. The organism may not use every step.
Class: Metabolism > Metabolism of cofactors and vitamins

Heme biosynthesis, plants and bacteria, glutamate => heme (module M00121, partly present)
Step 1: L-Glutamate => L-Glutamyl-tRNA(Glu). tRNA(Glu) + L-Glutamate + ATP <=> L-Glutamyl-tRNA(Glu) + Diphosphate + AMP (R05578, EC 6.1.1.17). Catalysed by glutamyl-tRNA synthetase: H3309_03895, H3309_10515.
Step 2: L-Glutamyl-tRNA(Glu) => (S)-4-Amino-5-oxopentanoate. Reaction R04109. No gene is listed for this step.
Step 3: (S)-4-Amino-5-oxopentanoate => 5-Aminolevulinate. Reaction R02272. No gene is listed for this step.
Step 4: 5-Aminolevulinate => Porphobilinogen. 2 5-Aminolevulinate <=> Porphobilinogen + 2 H2O (R00036, EC 4.2.1.24). Catalysed by porphobilinogen synthase: hemB (H3309_09975).
Step 5: Porphobilinogen => Hydroxymethylbilane. 4 Porphobilinogen + H2O <=> Hydroxymethylbilane + 4 Ammonia (R00084, EC 2.5.1.61). Catalysed by hydroxymethylbilane synthase: hemC (H3309_06660).
Step 6: Hydroxymethylbilane => Uroporphyrinogen III. Hydroxymethylbilane <=> Uroporphyrinogen III + H2O (R03165, EC 4.2.1.75). Catalysed by uroporphyrinogen-III synthase: H3309_06655.
Step 7: Uroporphyrinogen III => Coproporphyrinogen III. Uroporphyrinogen III <=> Coproporphyrinogen III + 4 CO2 (R03197, EC 4.1.1.37). Catalysed by uroporphyrinogen decarboxylase: H3309_15750.
Step 8: Coproporphyrinogen III => Protoporphyrinogen IX. Coproporphyrinogen III + Oxygen <=> Protoporphyrinogen IX + 2 CO2 + 2 H2O (R03220, EC 1.3.3.3). Catalysed by coproporphyrinogen III oxidase: hemF (H3309_06170).
Step 9: Protoporphyrinogen IX => Protoporphyrin. Protoporphyrinogen IX + 3 Acceptor <=> Protoporphyrin + 3 Reduced acceptor (R12605, EC 1.3.99.-). Catalysed by protoporphyrinogen IX oxidase: H3309_15745.
Step 10: Protoporphyrin => Heme. Protoporphyrin + Fe2+ <=> Heme + 2 H+ (R00310, EC 4.98.1.1). Catalysed by protoporphyrin/coproporphyrin ferrochelatase: H3309_14265.

Siroheme biosynthesis, glutamyl-tRNA => siroheme (module M00846, partly present)
Step 1: L-Glutamyl-tRNA(Glu) => (S)-4-Amino-5-oxopentanoate. Reaction R04109. No gene is listed for this step.
Step 2: (S)-4-Amino-5-oxopentanoate => 5-Aminolevulinate. Reaction R02272. No gene is listed for this step.
Step 3: 5-Aminolevulinate => Porphobilinogen. Reaction R00036 (hemB), as in step 4 of module M00121.
Step 4: Porphobilinogen => Hydroxymethylbilane. Reaction R00084 (hemC), as in step 5 of module M00121.
Step 5: Hydroxymethylbilane => Uroporphyrinogen III. Reaction R03165 (H3309_06655), as in step 6 of module M00121.
Step 6: Uroporphyrinogen III => Precorrin 2. 2 S-Adenosyl-L-methionine + Uroporphyrinogen III <=> 2 S-Adenosyl-L-homocysteine + Precorrin 2 (R03194, EC 2.1.1.107). Catalysed by uroporphyrin-III C-methyltransferase / precorrin-2 dehydrogenase / sirohydrochlorin ferrochelatase: H3309_01895; uroporphyrin-III C-methyltransferase: cobA (H3309_16190).
Step 7: Precorrin 2 => Sirohydrochlorin. Precorrin 2 + NAD+ <=> Sirohydrochlorin + NADH + H+ (R03947, EC 1.3.1.76). Catalysed by uroporphyrin-III C-methyltransferase / precorrin-2 dehydrogenase / sirohydrochlorin ferrochelatase: H3309_01895.
Step 8: Sirohydrochlorin => Siroheme. Siroheme + 2 H+ <=> Fe2+ + Sirohydrochlorin (R02864, EC 4.99.1.4). Catalysed by uroporphyrin-III C-methyltransferase / precorrin-2 dehydrogenase / sirohydrochlorin ferrochelatase: H3309_01895.

Further reactions
Hydrogenobyrinate a,c diamide => Cob(II)yrinate a,c diamide. Hydrogenobyrinate a,c diamide + Cobalt ion + ATP + H2O <=> Cob(II)yrinate a,c diamide + Orthophosphate + ADP + H+ (R05227, EC 6.6.1.2). Catalysed by cobaltochelatase CobS: cobS (H3309_03570); cobaltochelatase CobT: cobT (H3309_03555).
Cob(II)yrinate a,c diamide => Adenosyl cobyrinate a,c diamide. 2 ATP + 2 Cob(II)yrinate a,c diamide + [Reduced NADPH---hemoprotein reductase] <=> 2 Triphosphate + 2 Adenosyl cobyrinate a,c diamide + [Oxidized NADPH---hemoprotein reductase] (R12184, EC 2.5.1.17). Catalysed by cob(I)alamin adenosyltransferase: H3309_14755.
Coproporphyrin III => Fe-coproporphyrin III. Fe-coproporphyrin III + 2 H+ <=> Coproporphyrin III + Fe2+ (R11329, EC 4.99.1.9). Catalysed by protoporphyrin/coproporphyrin ferrochelatase: H3309_14265.
Glycine => 5-Aminolevulinate. Succinyl-CoA + Glycine <=> 5-Aminolevulinate + CoA + CO2 (R00830, EC 2.3.1.37). Catalysed by 5-aminolevulinate synthase: hemA (H3309_10300), hemA (H3309_12825).
Cob(I)yrinate a,c diamide => Adenosyl cobyrinate a,c diamide. Cob(I)yrinate a,c diamide + ATP <=> Adenosyl cobyrinate a,c diamide + Triphosphate (R05220, EC 2.5.1.17). Catalysed by cob(I)alamin adenosyltransferase: H3309_14755.
Uroporphyrinogen I => Coproporphyrinogen I. Uroporphyrinogen I <=> Coproporphyrinogen I + 4 CO2 (R04972, EC 4.1.1.37). Catalysed by uroporphyrinogen decarboxylase: H3309_15750.
Protoporphyrin => Magnesium protoporphyrin. ATP + Protoporphyrin + Magnesium cation + H2O <=> ADP + Orthophosphate + Magnesium protoporphyrin + 2 H+ (R03877, EC 6.6.1.1). Catalysed by magnesium chelatase subunit H: H3309_10325; magnesium chelatase subunit D: H3309_09585; magnesium chelatase subunit I: bchI (H3309_09590).
Magnesium protoporphyrin => Magnesium protoporphyrin monomethyl ester. S-Adenosyl-L-methionine + Magnesium protoporphyrin <=> S-Adenosyl-L-homocysteine + Magnesium protoporphyrin monomethyl ester (R04237, EC 2.1.1.11). Catalysed by magnesium-protoporphyrin O-methyltransferase: H3309_10315.
Magnesium protoporphyrin monomethyl ester => 13(1)-Hydroxy-magnesium-protoporphyrin IX 13-monomethyl ester. Magnesium protoporphyrin monomethyl ester + NADPH + H+ + Oxygen <=> 13(1)-Hydroxy-magnesium-protoporphyrin IX 13-monomethyl ester + NADP+ + H2O (R06265, EC 1.14.13.81). Catalysed by magnesium-protoporphyrin IX monomethyl ester (oxidative) cyclase: acsF (H3309_10305).
13(1)-Hydroxy-magnesium-protoporphyrin IX 13-monomethyl ester => 13(1)-Oxo-magnesium-protoporphyrin IX 13-monomethyl ester. 13(1)-Hydroxy-magnesium-protoporphyrin IX 13-monomethyl ester + NADPH + H+ + Oxygen <=> 13(1)-Oxo-magnesium-protoporphyrin IX 13-monomethyl ester + NADP+ + 2 H2O (R06266, EC 1.14.13.81). Catalysed by magnesium-protoporphyrin IX monomethyl ester (oxidative) cyclase: acsF.
13(1)-Oxo-magnesium-protoporphyrin IX 13-monomethyl ester => Divinylprotochlorophyllide. 13(1)-Oxo-magnesium-protoporphyrin IX 13-monomethyl ester + NADPH + H+ + Oxygen <=> Divinylprotochlorophyllide + NADP+ + 2 H2O (R06267, EC 1.14.13.81). Catalysed by magnesium-protoporphyrin IX monomethyl ester (oxidative) cyclase: acsF.
Chlorophyllide => Chlorophyll a. Chlorophyllide + Phytyl diphosphate <=> Chlorophyll a + Diphosphate (R06284, EC 2.5.1.62). Catalysed by chlorophyll/bacteriochlorophyll a synthase: chlG (H3309_05830).
Chlorophyllide => 3-Vinylbacteriochlorophyllide a. Chlorophyllide + 2 Reduced ferredoxin + ATP + H2O + 2 H+ <=> 3-Vinylbacteriochlorophyllide a + 2 Oxidized ferredoxin + ADP + Orthophosphate (R09053, EC 1.3.7.15). Catalysed by 3,8-divinyl chlorophyllide a/chlorophyllide a reductase subunit X: H3309_05750; 3,8-divinyl chlorophyllide a/chlorophyllide a reductase subunit Y: bchY (H3309_05755); 3,8-divinyl chlorophyllide a/chlorophyllide a reductase subunit Z: bchZ (H3309_05760).
3-Vinylbacteriochlorophyllide a => 3-Hydroxyethylbacteriochlorophyllide a. 3-Vinylbacteriochlorophyllide a + H2O <=> 3-Hydroxyethylbacteriochlorophyllide a (R09054, EC 4.2.1.165). Catalysed by 3-vinyl bacteriochlorophyllide hydratase: bchF (H3309_05815).
3-Hydroxyethylbacteriochlorophyllide a => Bacteriochlorophyllide a. 3-Hydroxyethylbacteriochlorophyllide a + NAD+ <=> Bacteriochlorophyllide a + NADH + H+ (R09055, EC 1.1.1.396). Catalysed by bacteriochlorophyllide a dehydrogenase: bchC (H3309_05745).
Bacteriochlorophyllide b => Geranylgeranyl bacteriochlorophyllide b. Bacteriochlorophyllide b + Geranylgeranyl diphosphate <=> Geranylgeranyl bacteriochlorophyllide b + Diphosphate (R11517, EC 2.5.1.133). Catalysed by chlorophyll/bacteriochlorophyll a synthase: chlG.
Geranylgeranyl bacteriochlorophyllide b => Bacteriochlorophyll b. Geranylgeranyl bacteriochlorophyllide b + 3 NADPH + 3 H+ <=> Bacteriochlorophyll b + 3 NADP+ (R11518, EC 1.3.1.111). Catalysed by geranylgeranyl diphosphate/geranylgeranyl-bacteriochlorophyllide a reductase: H3309_05840.
Bacteriochlorophyllide a => Geranylgeranyl bacteriochlorophyllide a. Geranylgeranyl diphosphate + Bacteriochlorophyllide a <=> Geranylgeranyl bacteriochlorophyllide a + Diphosphate (R11514, EC 2.5.1.133). Catalysed by chlorophyll/bacteriochlorophyll a synthase: chlG.
Geranylgeranyl bacteriochlorophyllide a => Bacteriochlorophyll a. Bacteriochlorophyll a + 3 NADP+ <=> Geranylgeranyl bacteriochlorophyllide a + 3 NADPH + 3 H+ (R11226, EC 1.3.1.111). Catalysed by geranylgeranyl diphosphate/geranylgeranyl-bacteriochlorophyllide a reductase: H3309_05840.
Chlorophyllide => 3-Hydroxyethylchlorophyllide a. Chlorophyllide + H2O <=> 3-Hydroxyethylchlorophyllide a (R09059, EC 4.2.1.165). Catalysed by 3-vinyl bacteriochlorophyllide hydratase: bchF.
3-Hydroxyethylchlorophyllide a => 3-Hydroxyethylbacteriochlorophyllide a. 3-Hydroxyethylchlorophyllide a + 2 Reduced ferredoxin + ATP + H2O + 2 H+ <=> 3-Hydroxyethylbacteriochlorophyllide a + 2 Oxidized ferredoxin + ADP + Orthophosphate (R09060, EC 1.3.7.15). Catalysed by 3,8-divinyl chlorophyllide a/chlorophyllide a reductase subunit X: H3309_05750; 3,8-divinyl chlorophyllide a/chlorophyllide a reductase subunit Y: bchY; 3,8-divinyl chlorophyllide a/chlorophyllide a reductase subunit Z: bchZ.
Chlorophyllide b => Chlorophyll b. Chlorophyllide b + Phytyl diphosphate <=> Chlorophyll b + Diphosphate (R09067, EC 2.5.1.62). Catalysed by chlorophyll/bacteriochlorophyll a synthase: chlG.
Protochlorophyllide => Chlorophyllide. Chlorophyllide + Oxidized ferredoxin + 2 ADP + 2 Orthophosphate <=> Protochlorophyllide + Reduced ferredoxin + 2 ATP + 2 H2O (R06282, EC 1.3.7.7). Catalysed by light-independent protochlorophyllide reductase subunit L: H3309_10320; light-independent protochlorophyllide reductase subunit N: H3309_10335; light-independent protochlorophyllide reductase subunit B: H3309_10330.
Divinyl chlorophyllide a => Chlorophyllide. Divinyl chlorophyllide a + NADPH + H+ <=> Chlorophyllide + NADP+ (R06272, EC 1.3.1.75). Catalysed by divinyl chlorophyllide a 8-vinyl-reductase: H3309_06380.
Divinylprotochlorophyllide => Protochlorophyllide. Divinylprotochlorophyllide + NADPH + H+ <=> Protochlorophyllide + NADP+ (R06896, EC 1.3.1.75). Catalysed by divinyl chlorophyllide a 8-vinyl-reductase: H3309_06380.
Fe2+ => Fe3+. Oxygen + 4 Fe2+ + 4 H+ <=> 4 Fe3+ + 2 H2O (R00078, EC 1.16.3.1). Catalysed by bacterioferritin: bfr (H3309_06900).
Heme => Heme O. Heme + H2O + trans,trans-Farnesyl diphosphate <=> Heme O + Diphosphate (R07411, EC 2.5.1.141). Catalysed by heme o synthase: H3309_15220.
Heme O => Heme A. Heme O + H2O + 2 Acceptor <=> Heme A + 2 Reduced acceptor (R07412, EC 1.17.99.9). Catalysed by heme a synthase: H3309_06765.
Cob(I)alamin => Cobamide coenzyme. ATP + Cob(I)alamin <=> Triphosphate + Cobamide coenzyme (R01492, EC 2.5.1.17). Catalysed by cob(I)alamin adenosyltransferase: H3309_14755.
Cobinamide => Adenosyl cobinamide. ATP + Cobinamide <=> Triphosphate + Adenosyl cobinamide (R07268, EC 2.5.1.17). Catalysed by cob(I)alamin adenosyltransferase: H3309_14755.
